AGORA2 Parabacteroides gordonii DSM 23371: Histidine metabolism
Organism: Parabacteroides gordonii DSM 23371
15 reactions and 20 genes.
Reactions are grouped by the subsystem they have in other AGORA2 strains.

1. ATP phosphoribosyltransferase, EC 2.4.2.17
   ATP + 5-Phospho-alpha-D-ribose 1-diphosphate → Diphosphate + 1-(5-Phosphoribosyl)-ATP  (cytoplasm)
   Genes: g.207225.CDS.637

2. phosphoribosyl-ATP pyrophosphatase, EC 3.6.1.31
   H2O + 1-(5-Phosphoribosyl)-ATP → H+ + Diphosphate + 1-(5-Phosphoribosyl)-AMP  (cytoplasm)
   Genes: g.207225.CDS.1014 and g.207225.CDS.1014

3. phosphoribosyl-AMP cyclohydrolase, EC 3.5.4.19
   H2O + 1-(5-Phosphoribosyl)-AMP → 1-(5-Phosphoribosyl)-5-[(5-phosphoribosylamino)methylideneamino]imidazole-4-carboxamide  (cytoplasm)
   Genes: g.207225.CDS.1014 and g.207225.CDS.1014

4. 1-(5-phosphoribosyl)-5-[(5-phosphoribosylamino)methylideneamino)imidazole-4-carboxamide isomerase, EC 5.3.1.16
   1-(5-Phosphoribosyl)-5-[(5-phosphoribosylamino)methylideneamino]imidazole-4-carboxamide ⇌ 5-[(5-phospho-1-deoxyribulos-1-ylamino)methylideneamino]-1-(5-phosphoribosyl)imidazole-4-carboxamide  (cytoplasm)
   Genes: g.207225.CDS.1237

5. Imidazole-glycerol-3-phosphate synthase, EC 2.4.2.-
   L-glutamine + 5-[(5-phospho-1-deoxyribulos-1-ylamino)methylideneamino]-1-(5-phosphoribosyl)imidazole-4-carboxamide → 5-Amino-1-(5-Phospho-D-ribosyl)imidazole-4-carboxamide + D-erythro-1-(Imidazol-4-yl)glycerol 3-phosphate + L-glutamate + H+  (cytoplasm)
   Genes: g.207225.CDS.1411 and g.207225.CDS.1137

6. imidazoleglycerol-phosphate dehydratase, EC 4.2.1.19
   D-erythro-1-(Imidazol-4-yl)glycerol 3-phosphate → H2O + 3-(Imidazol-4-yl)-2-oxopropyl phosphate  (cytoplasm)
   Genes: g.207225.CDS.856

7. Histidinol-phosphate aminotransferase (EC 2.6.1.9)
   2-Oxoglutarate + L-Histidinol phosphate ⇌ L-glutamate + 3-(Imidazol-4-yl)-2-oxopropyl phosphate  (cytoplasm)
   Genes: unknown gene and g.207225.CDS.166

8. histidinol-phosphatase, EC 3.1.3.15
   H2O + L-Histidinol phosphate → L-Histidinol + phosphate  (cytoplasm)
   Genes: g.207225.CDS.5272 or g.207225.CDS.856

9. histidinol dehydrogenase, EC 1.1.1.23
   H2O + L-Histidinol + 2 NAD+ → 3 H+ + L-histidine + 2 NADH  (cytoplasm)
   Genes: g.207225.CDS.265

10. Histidase, EC 4.3.1.3
   L-histidine → Ammonium + Urocanate  (cytoplasm)
   Genes: g.207225.CDS.475 or g.207225.CDS.1391

11. Urocanase, EC 4.2.1.49
   H2O + Urocanate → 4-Imidazolone-5-propanoate  (cytoplasm)
   Genes: g.207225.CDS.935 or g.207225.CDS.321 or g.207225.CDS.3845 or g.207225.CDS.295

12. Imidazolonepropionase, EC 3.5.2.7
   4-Imidazolone-5-propanoate + H2O → N-Formimidoyl-L-glutamate + H+  (cytoplasm)
   Genes: g.207225.CDS.706 or g.207225.CDS.4029 or g.207225.CDS.4088

13. formimidoylglutamase, EC 3.5.3.8
   N-Formimidoyl-L-glutamate + H2O + H+ → Formamide + L-glutamate  (cytoplasm)
   Genes: g.207225.CDS.1497 or g.207225.CDS.1919

14. L-histidinol:NAD+ oxidoreductase
   L-Histidinol + NAD+ ⇌ H+ + L-Histidinal + NADH  (cytoplasm)
   Genes: g.207225.CDS.265 or g.207225.CDS.265

15. L-histidinal:NAD+ oxidoreductase
   H2O + L-Histidinal + NAD+ → 2 H+ + L-histidine + NADH  (cytoplasm)
   Genes: g.207225.CDS.265 or g.207225.CDS.265